Organism: Tenacibaculum holothuriorum. Proteins placed by automatic annotation (unreviewed entries).

Sub-pathway: 7,8-dihydroneopterin triphosphate from GTP
Step 1 of 1: GTP cyclohydrolase I (EC 3.5.4.16). Genes: folE (WH52_09250, A0A1Y2PB11), folE (WH52_01085, A0A1Y2PHT1)
  GTP + H2O = 7,8-dihydroneopterin 3'-triphosphate + formate + H(+) [RHEA:17473]

Pathway: 7,8-dihydroneopterin triphosphate biosynthesis (cofactor biosynthesis) in Tenacibaculum holothuriorum.
